Organism: Homo sapiens

Components:
RBM6 (RNA-binding protein 6, UniProt P78332)
KHDRBS1 (KH domain-containing, RNA-binding, signal transduction-associated protein 1, UniProt Q07666)

hu.MAP: huMAP3_07237.1
Evidence: machine learning method evidence used in automatic assertion (ECO:0008004)

Complex: Predicted complex KHDRBS1-RBM6
Complex Portal accession: CPX-22300